FAD biosynthesis in Haloplasma contractile SSD-17B

Class: Cofactor biosynthesis. Proteins placed by automatic annotation (unreviewed entries).

Sub-pathway: FAD from FMN
Step 1 of 1: FAD synthase (EC 2.7.7.2); riboflavin kinase (EC 2.7.1.26). Genes: HLPCO_000351 (U2FLQ5)
  FMN + ATP + H(+) = FAD + diphosphate [RHEA:17237]
  riboflavin + ATP = FMN + ADP + H(+) [RHEA:14357]
